# ORUFI10G00640 targets (part 3 of 6)

Organism: Oryza rufipogon
Source: PlantRegMap
Method: promoter scan with the factor's binding motif, no further support

Genes with the motif in their promoter, continued:
ORUFI03G28040, ORUFI05G17870, ORUFI01G19440, ORUFI06G10920, ORUFI08G09230, ORUFI04G01140, ORUFI02G37610, ORUFI01G42170, ORUFI01G25120, ORUFI04G06640, ORUFI03G09830, ORUFI11G08310, ORUFI12G19980, ORUFI11G02230, ORUFI08G00530, ORUFI12G16030, ORUFI01G06490, ORUFI10G14400, ORUFI02G17120, ORUFI10G05430, ORUFI05G06610, ORUFI06G01110, ORUFI11G16250, ORUFI03G17780, ORUFI06G24230,
ORUFI01G08540, ORUFI03G22620, ORUFI01G05650, ORUFI02G02840, ORUFI11G19510, ORUFI05G13150, ORUFI04G11840, ORUFI05G11530, ORUFI03G09130, EPlORUG00000002720, ORUFI04G14780, ORUFI05G22400, ORUFI09G08900, ORUFI01G09140, ORUFI02G34170, ORUFI08G18170, ORUFI02G12870, EPlORUG00000000330, ORUFI08G26570, ORUFI04G19830, ORUFI06G11030, ORUFI06G07220, EPlORUG00000002947, ORUFI06G27450, ORUFI10G15250,
ORUFI07G25950, ORUFI02G11960, ORUFI02G13850, ORUFI12G12050, ORUFI10G18890, ORUFI08G15010, ORUFI02G24790, ORUFI08G05940, EPlORUG00000000848, ORUFI12G05490, ORUFI02G25980, ORUFI08G03800, ORUFI07G26000, ORUFI09G14230, ORUFI07G01690, ORUFI12G14530, ORUFI10G17030, ORUFI05G25900, ORUFI08G20340, ORUFI05G12140, ORUFI12G03330, ORUFI02G29130, ORUFI07G27160, ORUFI09G21230, ORUFI02G05760,
ORUFI02G22880, ORUFI12G21150, ORUFI04G11970, ORUFI12G13120, ORUFI06G18940, ORUFI07G28440, ORUFI05G20800, ORUFI07G07180, ORUFI03G33910, ORUFI02G20840, ORUFI01G02230, ORUFI05G23540, ORUFI02G07080, ORUFI10G12080, ORUFI07G15170, ORUFI11G12920, ORUFI12G01260, ORUFI12G17170, ORUFI01G09210, ORUFI02G17470, ORUFI04G07170, ORUFI01G15650, ORUFI03G11680, ORUFI02G19500, ORUFI02G21320,
ORUFI03G02960, ORUFI06G07330, ORUFI03G36650, ORUFI07G19000, ORUFI01G11690, EPlORUG00000000882, ORUFI01G32620, EPlORUG00000000416, ORUFI02G31320, ORUFI11G00510, ORUFI01G40330, ORUFI06G28370, ORUFI04G16930, ORUFI02G26240, ORUFI12G04490, ORUFI05G12550, ORUFI09G21950, ORUFI10G13000, ORUFI08G03280, ORUFI03G33690, ORUFI04G24400, ORUFI01G23620, ORUFI07G06160, ORUFI04G31790, ORUFI02G26670,
ORUFI04G16390, ORUFI01G14310, ORUFI05G03200, ORUFI06G06840, ORUFI01G05260, ORUFI03G26160, ORUFI05G27780, ORUFI01G17600, ORUFI03G36250, ORUFI10G13410, ORUFI03G11690, ORUFI07G14200, ORUFI01G44890, ORUFI09G12340, ORUFI09G01650, ORUFI12G00020, ORUFI01G14530, ORUFI09G16700, ORUFI01G05160, ORUFI03G07170, EPlORUG00000002407, ORUFI01G28900, ORUFI06G17090, ORUFI10G09850, ORUFI11G02850,
EPlORUG00000000988, ORUFI04G05140, ORUFI10G14550, ORUFI02G13870, ORUFI09G18980, ORUFI06G09260, EPlORUG00000002396, ORUFI02G07110, ORUFI01G25380, ORUFI02G05340, ORUFI11G06010, ORUFI11G15410, ORUFI01G48470, EPlORUG00000000259, ORUFI12G02790, ORUFI12G00830, ORUFI04G31820, ORUFI02G31700, ORUFI10G17920, ORUFI11G13450, ORUFI09G02000, ORUFI09G07850, ORUFI03G35180, ORUFI09G05610, EPlORUG00000001382,
ORUFI01G16470, ORUFI11G05680, EPlORUG00000000252, ORUFI10G11530, ORUFI10G09330, ORUFI03G43410, ORUFI10G11670, ORUFI03G00260, ORUFI07G20650, ORUFI01G14770, ORUFI02G09390, ORUFI10G11350, EPlORUG00000002907, ORUFI08G20380, ORUFI10G00760, ORUFI01G38330, ORUFI05G00670, ORUFI12G17090, ORUFI05G27400, ORUFI05G25290, ORUFI09G19010, ORUFI03G33930, ORUFI06G07610, ORUFI10G18630, ORUFI01G06660,
ORUFI08G18110, ORUFI06G12700, ORUFI01G03460, ORUFI06G15460, ORUFI01G07710, ORUFI03G41980, ORUFI01G36160, ORUFI03G41270, ORUFI06G24960, ORUFI01G34250, ORUFI02G04040, ORUFI06G24100, ORUFI01G06640, ORUFI01G18610, ORUFI09G00560, ORUFI01G31080, ORUFI12G01490, ORUFI02G05310, ORUFI04G31320, ORUFI12G16200, ORUFI03G07690, ORUFI01G08950, ORUFI02G29870, ORUFI03G00460, ORUFI02G16870,
ORUFI05G16220, ORUFI02G06500, ORUFI09G06230, ORUFI07G20340, ORUFI05G22650, ORUFI07G24070, ORUFI08G11350, ORUFI01G19610, ORUFI03G23840, ORUFI02G15920, ORUFI04G21140, ORUFI02G27450, ORUFI08G20830, ORUFI07G18790, ORUFI11G01430, ORUFI01G07360, ORUFI09G04050, ORUFI11G25680, ORUFI06G30220, ORUFI12G12290, ORUFI03G29110, ORUFI03G38870, ORUFI02G10930, ORUFI12G16680, ORUFI08G04670,
ORUFI01G01260, ORUFI11G15640, ORUFI08G24700, ORUFI08G25160, ORUFI02G34930, ORUFI10G19300, ORUFI07G09510, ORUFI04G26200, ORUFI08G24030, EPlORUG00000001604, ORUFI02G13490, ORUFI02G03930, ORUFI02G12300, ORUFI07G27540, ORUFI11G16210, ORUFI08G21730, ORUFI09G19490, ORUFI10G20960, ORUFI11G03600, ORUFI08G08360, ORUFI03G33370, ORUFI04G31280, ORUFI03G11950, ORUFI08G03210, ORUFI03G31440,
ORUFI05G05130, ORUFI09G00570, ORUFI03G29320, ORUFI01G00020, ORUFI09G06420, ORUFI06G07770, ORUFI01G13790, ORUFI11G16670, ORUFI01G40880, ORUFI08G17850, ORUFI04G23980, ORUFI02G10060, ORUFI01G03110, ORUFI01G23420, EPlORUG00000001338, ORUFI09G20880, ORUFI01G11290, ORUFI12G12980, ORUFI07G28060, ORUFI01G31340, ORUFI01G40930, ORUFI09G21210, ORUFI01G48770, ORUFI01G11080, ORUFI07G00150,
ORUFI02G12070, ORUFI12G15690, ORUFI04G16150, ORUFI01G33760, ORUFI02G25550, ORUFI04G21440, ORUFI06G00070, ORUFI05G05510, ORUFI06G20450, ORUFI08G00240, ORUFI02G31680, ORUFI01G33140, ORUFI01G44880, ORUFI04G16980, EPlORUG00000001090, ORUFI01G18290, ORUFI09G04340, ORUFI04G13990, ORUFI08G11090, ORUFI02G37770, ORUFI07G13110, ORUFI08G23490, ORUFI01G01000, ORUFI04G02220, ORUFI02G22990,
ORUFI02G20710, ORUFI11G09460, ORUFI06G26100, ORUFI12G05550, ORUFI11G19470, ORUFI09G12060, ORUFI07G02310, ORUFI04G18250, ORUFI01G41980, ORUFI04G22900, ORUFI07G09370, ORUFI10G00610, ORUFI12G16080, ORUFI10G03020, ORUFI06G02140, ORUFI10G07420, ORUFI03G25810, ORUFI03G03410, ORUFI01G10400, ORUFI03G31130, ORUFI06G06860, ORUFI10G04930, ORUFI04G00070, ORUFI10G09250, ORUFI03G00510,
ORUFI10G05140, ORUFI08G20670, ORUFI02G20470, ORUFI07G15620, ORUFI11G22850, ORUFI01G47550, ORUFI03G20640, ORUFI04G23700, ORUFI02G16660, ORUFI05G13190, ORUFI03G20440, ORUFI07G16610, ORUFI06G01450, ORUFI03G43370, ORUFI11G19680, ORUFI08G12610, ORUFI04G32420, ORUFI07G02930, ORUFI02G02170, ORUFI03G17040, ORUFI05G11880, ORUFI01G43040, ORUFI12G19710, ORUFI02G37800, ORUFI04G07370,
ORUFI03G12710, ORUFI05G22890, ORUFI04G20940, ORUFI05G26680, ORUFI03G42350, ORUFI02G32920, ORUFI12G15020, ORUFI05G05970, ORUFI11G24740, ORUFI12G18700, ORUFI06G00080, ORUFI07G15450, ORUFI08G26270, ORUFI05G01800, ORUFI11G08370, ORUFI01G36520, ORUFI04G00140, ORUFI12G11460, ORUFI03G25790, ORUFI06G00780, ORUFI11G09660, ORUFI08G22640, ORUFI05G12010, ORUFI04G26520, ORUFI11G10390,
ORUFI08G22010, ORUFI08G16250, ORUFI08G25840, EPlORUG00000002444, ORUFI07G03630, ORUFI04G22410, ORUFI03G14670, ORUFI03G01940, ORUFI02G23150, ORUFI01G17910, ORUFI06G16340, ORUFI10G10520, ORUFI01G40130, ORUFI11G08270, ORUFI05G00520, ORUFI04G06540, ORUFI02G29440, ORUFI06G06190, ORUFI06G18190, ORUFI07G08230, ORUFI08G17640, ORUFI04G05730, EPlORUG00000000805, ORUFI11G01040, EPlORUG00000002811,
ORUFI01G06200, ORUFI12G18710, ORUFI02G23310, ORUFI05G21860, ORUFI07G02880, ORUFI06G05160, EPlORUG00000001976, ORUFI06G05580, ORUFI12G07580, ORUFI06G11890, EPlORUG00000000863, ORUFI09G05260, ORUFI01G42500, ORUFI05G04120, ORUFI08G11290, ORUFI10G18730, ORUFI03G19550, ORUFI08G03480, ORUFI06G12460, ORUFI03G00800, ORUFI02G30750, ORUFI04G15700, ORUFI07G01450, ORUFI11G08540, ORUFI09G22000,
ORUFI08G00210, ORUFI04G14860, ORUFI07G20370, ORUFI10G18380, ORUFI04G27990, ORUFI03G29450, ORUFI12G14450, ORUFI03G15830, EPlORUG00000002413, ORUFI03G03230, ORUFI01G17830, ORUFI09G00340, ORUFI11G03960, ORUFI12G20860, ORUFI07G07720, ORUFI03G10220, ORUFI05G01290, ORUFI10G00230, ORUFI02G34330, ORUFI03G39640, ORUFI01G46900, ORUFI08G14780, ORUFI04G30050, ORUFI04G09390, ORUFI04G12940,
ORUFI01G44100, ORUFI03G36970, ORUFI05G15480, ORUFI10G15340, ORUFI06G26660, ORUFI07G16980, ORUFI01G13830, ORUFI12G00730, ORUFI11G21230, ORUFI01G12660, ORUFI07G15630, ORUFI08G10910, ORUFI10G14960, ORUFI02G31450, ORUFI02G05730, ORUFI11G17230, ORUFI07G16080, ORUFI06G18930, ORUFI06G18090, ORUFI01G32810, ORUFI04G19940, ORUFI01G14300, ORUFI08G01340, ORUFI02G21930, ORUFI11G15250,
ORUFI03G43480, ORUFI05G27350, ORUFI05G08290, ORUFI01G43210, ORUFI03G07450, ORUFI06G22690, ORUFI11G11500, EPlORUG00000001482, ORUFI04G09340, ORUFI07G04080, ORUFI05G27690, ORUFI05G05590, ORUFI03G38380, ORUFI06G00960, ORUFI10G20290, ORUFI03G10730, ORUFI01G20380, ORUFI07G24670, ORUFI01G48830, ORUFI01G41600, ORUFI06G00040, ORUFI04G24640, ORUFI02G34160, ORUFI04G28550, ORUFI11G01210,
ORUFI02G00810, ORUFI02G13880, ORUFI12G17080, ORUFI08G02510, ORUFI05G16600, ORUFI02G35480, ORUFI02G16640, ORUFI02G24040, ORUFI08G22890, ORUFI02G14360, ORUFI09G17270, ORUFI10G09830, ORUFI07G07590, ORUFI03G09700, ORUFI02G34570, ORUFI05G20890, ORUFI01G19250, ORUFI07G25170, ORUFI01G44860, ORUFI05G20530, ORUFI12G10150, ORUFI07G00890, ORUFI05G17970, ORUFI10G00650, ORUFI01G18240,
ORUFI01G05470, ORUFI05G07060, ORUFI02G15610, ORUFI09G00740, ORUFI01G14960, ORUFI06G08580, ORUFI02G39030, ORUFI10G17740, ORUFI01G07040, ORUFI03G24500, ORUFI01G43710, EPlORUG00000001649, ORUFI03G17210, ORUFI04G14220, ORUFI08G02430, ORUFI11G13050, ORUFI09G02850, ORUFI05G21760, ORUFI07G00910, ORUFI09G12740, ORUFI03G39450, ORUFI03G01560, ORUFI04G06010, ORUFI08G22710, ORUFI07G26050,
ORUFI03G21410, ORUFI12G13280, ORUFI05G06920, ORUFI09G04120, ORUFI06G02740, ORUFI02G08020, ORUFI03G17240, ORUFI11G09580, ORUFI07G16070, ORUFI08G17940, EPlORUG00000002727, ORUFI12G10840, ORUFI03G20700, ORUFI01G34080, ORUFI05G28400, ORUFI12G18430, ORUFI06G29210, ORUFI03G41060, ORUFI04G17130, ORUFI03G02580, ORUFI12G03200, ORUFI01G03080, ORUFI07G02790, ORUFI10G13550, ORUFI06G11280,
ORUFI06G05530, ORUFI12G08440, ORUFI03G34520, ORUFI02G25480, ORUFI10G07380, ORUFI11G08240, ORUFI01G47600, ORUFI01G18810, ORUFI12G13130, ORUFI10G08830, ORUFI12G06100, ORUFI11G20830, ORUFI01G01070, ORUFI05G04790, ORUFI01G15660, ORUFI02G30780, ORUFI05G25710, ORUFI05G16710, ORUFI05G18600, ORUFI06G12760, ORUFI01G22690, ORUFI08G11750, ORUFI06G09030, ORUFI04G23640, ORUFI09G17120,
ORUFI09G03700, ORUFI02G20730, ORUFI11G02980, ORUFI03G10500, ORUFI05G05260, ORUFI03G17270, ORUFI04G17050, ORUFI06G21030, ORUFI02G05400, ORUFI09G01890, ORUFI05G23560, ORUFI04G01280, ORUFI07G13330, ORUFI03G34920, ORUFI08G07370, ORUFI10G12040, ORUFI01G29850, ORUFI08G04680, ORUFI11G07730, ORUFI01G15260, ORUFI05G28020, ORUFI05G27950, ORUFI04G01890, ORUFI03G21820, ORUFI11G12650,
ORUFI07G19570, EPlORUG00000000855, ORUFI12G00410, ORUFI12G22550, ORUFI05G06540, ORUFI01G43470, ORUFI06G11260, EPlORUG00000003029, ORUFI06G14200, ORUFI09G05350, ORUFI05G25860, ORUFI07G20420, ORUFI07G04150, ORUFI10G09980, ORUFI01G45210, ORUFI02G22940, EPlORUG00000003125, ORUFI08G18420, ORUFI07G00510, ORUFI02G31350, ORUFI06G29050, ORUFI05G01340, EPlORUG00000002405, ORUFI11G17310, ORUFI02G05210,
ORUFI04G09290, ORUFI05G22410, ORUFI02G25080, ORUFI10G00560, ORUFI06G21820, ORUFI12G21610, ORUFI08G05880, ORUFI05G13280, ORUFI08G09550, ORUFI10G13110, ORUFI12G11430, ORUFI08G12220, ORUFI04G23090, ORUFI02G05880, ORUFI10G15680, EPlORUG00000001278, ORUFI07G13000, ORUFI08G06260, ORUFI11G08950, ORUFI10G20890, ORUFI06G10400, ORUFI03G02850, ORUFI04G03670, ORUFI02G14350, ORUFI07G04930,
ORUFI09G19220, ORUFI04G21080, ORUFI07G14030, ORUFI02G27590, ORUFI03G01580, ORUFI09G01190, ORUFI01G15160, ORUFI08G03010, ORUFI04G22290, ORUFI06G18200, ORUFI01G26220, ORUFI02G34460, ORUFI07G10700, ORUFI01G12500, ORUFI03G37250, ORUFI06G19450, ORUFI03G19170, ORUFI02G05220, ORUFI07G15430, ORUFI11G07610, ORUFI03G29550, ORUFI10G08610, ORUFI11G20080, ORUFI04G25640, ORUFI12G05280,
ORUFI03G17820, ORUFI06G16210, ORUFI05G00410, ORUFI12G07880, ORUFI07G04800, ORUFI02G24170, ORUFI06G10580, ORUFI01G06460, ORUFI03G22680, ORUFI04G00880, ORUFI06G00430, ORUFI02G06250, ORUFI05G17020, ORUFI01G01890, ORUFI07G02690, ORUFI05G21330, ORUFI01G22710, EPlORUG00000000733, ORUFI08G08930, ORUFI02G30150, ORUFI02G38340, ORUFI03G12850, ORUFI10G18560, ORUFI03G03090, ORUFI04G13260,
ORUFI12G20500, ORUFI03G15460, ORUFI08G23810, ORUFI02G16890, ORUFI04G28420, ORUFI08G23300, ORUFI08G09930, ORUFI02G38310, ORUFI12G01830, ORUFI02G03650, ORUFI06G16880, ORUFI07G21380, ORUFI06G23470, ORUFI02G05910, ORUFI05G13210, ORUFI01G46260, EPlORUG00000000332, ORUFI07G24290, ORUFI03G42810, ORUFI07G23600, ORUFI01G45710, ORUFI01G34280, ORUFI02G29350, ORUFI06G25450, ORUFI11G07090,
ORUFI12G07410, ORUFI08G04110, ORUFI01G26520, ORUFI02G18920, ORUFI04G16210, ORUFI12G09130, ORUFI02G31330, ORUFI02G39330, ORUFI02G01020, ORUFI10G20980, ORUFI05G12280, ORUFI02G20130, EPlORUG00000002393, ORUFI03G20380, ORUFI03G21170, ORUFI03G23980, ORUFI02G16980, ORUFI09G15150, EPlORUG00000000933, ORUFI02G05900, ORUFI07G03040, ORUFI01G32420, ORUFI01G19930, ORUFI01G20460, ORUFI04G02680,
ORUFI07G07850, ORUFI01G28340, ORUFI06G01630, ORUFI01G16520, ORUFI05G21130, ORUFI03G25350, ORUFI03G42140, ORUFI04G07550, ORUFI12G10950, ORUFI08G08460, ORUFI03G14470, ORUFI03G22820, ORUFI04G11170, ORUFI09G19040, ORUFI06G24070, ORUFI10G00170, ORUFI03G26050, ORUFI03G18550, ORUFI05G01120, ORUFI09G19370, ORUFI12G02490, ORUFI10G06960, ORUFI06G23210, ORUFI02G35850, ORUFI03G39800,
ORUFI11G11990, ORUFI01G44650, ORUFI03G12830, ORUFI11G20720, ORUFI08G05670, ORUFI03G08260, ORUFI02G16210, ORUFI08G16500, ORUFI05G06980, ORUFI10G08970, EPlORUG00000001878, ORUFI04G03850, ORUFI03G41490, ORUFI06G19490, ORUFI01G21820, ORUFI04G26010, ORUFI01G01010, ORUFI03G10920, ORUFI02G16760, ORUFI02G20430, ORUFI02G07090, ORUFI02G09270, ORUFI01G25350, ORUFI02G07740, ORUFI04G08830,
ORUFI01G17090, ORUFI12G22290, ORUFI03G17830, ORUFI08G25260, ORUFI02G35820, ORUFI04G00460, ORUFI07G09460, ORUFI04G17920, ORUFI03G43420, ORUFI04G23870, ORUFI03G16260, ORUFI12G11090, ORUFI10G06890, ORUFI02G20680, ORUFI01G15700, ORUFI10G06060, ORUFI08G17070, ORUFI12G14730, ORUFI11G15180, ORUFI11G10640, ORUFI04G07510, EPlORUG00000000401, ORUFI09G10800, ORUFI11G10750, ORUFI02G06470,
ORUFI02G33460, ORUFI07G13670, ORUFI04G08050, ORUFI03G17660, ORUFI07G26530, ORUFI01G37740, ORUFI05G02790, ORUFI01G11270, ORUFI03G18110, ORUFI03G23420, ORUFI03G09090, ORUFI03G40030, ORUFI10G17900, ORUFI11G21530, ORUFI05G23250, ORUFI01G36290, ORUFI10G06540, ORUFI04G03880, ORUFI03G40180, ORUFI05G18960, ORUFI01G01860, ORUFI08G07180, ORUFI08G13940, ORUFI08G20430, ORUFI03G33210,
ORUFI07G03090, ORUFI08G18280, ORUFI04G00160, ORUFI03G15440, EPlORUG00000001296, ORUFI01G04190, ORUFI03G22390, ORUFI06G08410, ORUFI02G23170, ORUFI04G26130, ORUFI01G27480, EPlORUG00000002677, ORUFI03G16300, ORUFI01G23530, ORUFI03G22640, ORUFI09G12050, ORUFI01G19910, ORUFI12G16060, ORUFI03G15100, ORUFI02G13100, ORUFI12G06940, ORUFI04G03260, ORUFI03G12890, ORUFI02G40110, ORUFI02G21070,
ORUFI02G32160, ORUFI11G23850, ORUFI03G35390, ORUFI03G24060, ORUFI10G05780, ORUFI06G14700, ORUFI06G10270, ORUFI02G22020, ORUFI01G32400, ORUFI06G23610, ORUFI02G08550, ORUFI04G29620, ORUFI01G41150, ORUFI01G25430, ORUFI06G19420, ORUFI05G03520, ORUFI06G05110, ORUFI09G04700, ORUFI09G21630, ORUFI12G11250, ORUFI06G30310, ORUFI03G07760, ORUFI01G16460, ORUFI09G13550, ORUFI04G03120,
ORUFI05G26290, ORUFI12G07610, ORUFI04G04870, ORUFI08G12730, ORUFI08G24120, ORUFI08G08020, ORUFI05G01130, ORUFI10G13090, ORUFI04G21290, ORUFI03G16400, ORUFI03G19590, ORUFI07G14500, ORUFI05G20250, ORUFI10G10360, ORUFI11G12500, ORUFI09G16200, ORUFI09G10990, ORUFI09G09260, ORUFI08G02840, ORUFI10G06160, ORUFI07G10960, ORUFI01G40290, ORUFI09G10070, ORUFI03G18760, ORUFI01G42180,
ORUFI04G13360, ORUFI12G16270, ORUFI01G44000, ORUFI07G19100, ORUFI01G41170, ORUFI07G08300, ORUFI09G13180, ORUFI01G16220, ORUFI03G24810, ORUFI11G15670, ORUFI04G13230, ORUFI01G13730, ORUFI01G31920, ORUFI06G00760, ORUFI03G43580, ORUFI05G30230, ORUFI05G17410, ORUFI07G24630, ORUFI03G43260, ORUFI01G13480, EPlORUG00000002992, ORUFI02G18220, ORUFI03G39490, ORUFI01G45980, ORUFI10G12800,
ORUFI11G06750, ORUFI05G26100, ORUFI08G23460, ORUFI03G21660, ORUFI06G21680, ORUFI12G17910, ORUFI08G22660, ORUFI08G11130, ORUFI02G24810, ORUFI08G04940, ORUFI02G26070, ORUFI12G01160, ORUFI05G28820, ORUFI01G45920, ORUFI11G04860, ORUFI03G09480, ORUFI12G17500, ORUFI01G01390, ORUFI03G15990, ORUFI08G11820, ORUFI03G14530, ORUFI02G24930, ORUFI02G11120, ORUFI03G23130, ORUFI11G06360,
ORUFI12G03550, ORUFI10G15960, ORUFI01G27610, ORUFI02G16790, ORUFI11G09020, ORUFI08G26150, ORUFI04G09760, ORUFI06G22370, ORUFI04G09570, ORUFI02G39860, ORUFI04G01390, ORUFI12G06950, ORUFI01G35450, ORUFI03G00560, ORUFI03G30930, ORUFI06G00230, ORUFI10G09270, ORUFI03G22480, ORUFI07G18630, ORUFI10G02100, ORUFI10G00670, ORUFI05G27720, ORUFI12G00350, ORUFI09G15290, ORUFI10G12210,
ORUFI02G07830, ORUFI04G23560, ORUFI02G05920, ORUFI02G27470, ORUFI03G37320, ORUFI06G12710, ORUFI09G05830, ORUFI09G08270, ORUFI10G13640, ORUFI03G27460, ORUFI01G26550, ORUFI01G14590, ORUFI03G10860, ORUFI11G15630, ORUFI05G05090, ORUFI03G40020, EPlORUG00000002710, ORUFI02G22100, ORUFI10G17340, ORUFI03G08140, ORUFI01G31560, ORUFI03G28230, ORUFI03G06000, ORUFI07G08400, ORUFI03G34080,
ORUFI10G20820, ORUFI05G09290, ORUFI05G02570, ORUFI02G22360, ORUFI01G18760, ORUFI04G12340, ORUFI03G11440, ORUFI12G09550, ORUFI06G20980, ORUFI03G08720, ORUFI08G15740, ORUFI07G27500, ORUFI09G13360, ORUFI02G21920, EPlORUG00000001964, ORUFI01G28850, ORUFI01G40590, ORUFI07G14230, ORUFI07G10850, ORUFI05G03870, ORUFI02G38070, ORUFI07G07830, ORUFI04G31830, ORUFI01G23950, ORUFI11G12740,
ORUFI11G23590, ORUFI03G36280, ORUFI03G05370, ORUFI03G21300, ORUFI10G01640, ORUFI02G23300, ORUFI02G30570, ORUFI03G00600, ORUFI07G20880, ORUFI04G17540, ORUFI01G21500, ORUFI03G25900, ORUFI03G38280, ORUFI02G09860, ORUFI02G31150, ORUFI10G20740, ORUFI06G07050, ORUFI12G21110, ORUFI12G04210, ORUFI03G14920, ORUFI12G03630, ORUFI06G26120, ORUFI09G13420, ORUFI10G14160, ORUFI01G48400,
ORUFI01G14100, ORUFI01G02680, ORUFI12G13310, ORUFI01G16910, ORUFI12G06590, ORUFI11G17120, ORUFI08G16400, ORUFI11G15780, ORUFI06G08640, ORUFI12G07170, ORUFI09G02910, ORUFI01G14200, ORUFI10G07830, ORUFI05G00640, ORUFI06G00730, ORUFI10G04250, ORUFI02G06290, ORUFI01G40300, ORUFI11G03120, ORUFI05G23260, ORUFI05G16210, ORUFI02G28600, ORUFI10G00130, ORUFI12G05480, ORUFI12G15040,
ORUFI01G07380, ORUFI08G17200, ORUFI07G03300, ORUFI04G18420, ORUFI05G01810, ORUFI12G05650, ORUFI11G03930, ORUFI12G11800, ORUFI01G24620, ORUFI04G31520, ORUFI03G21180, ORUFI07G27990, ORUFI02G00580, ORUFI07G05600, ORUFI01G08860, ORUFI03G12790, ORUFI10G17320, ORUFI11G14540, ORUFI09G14130, ORUFI06G19210, ORUFI02G10360, ORUFI05G01440, ORUFI08G23580, ORUFI06G03500, ORUFI02G05950,
ORUFI03G31190, ORUFI07G04200, ORUFI08G02610, ORUFI07G27300, ORUFI10G00800, ORUFI10G08090, ORUFI10G00740, ORUFI10G04210, ORUFI04G14210, ORUFI04G14690, ORUFI10G05350, ORUFI02G12710, ORUFI06G08350, ORUFI11G08280, ORUFI03G24670, ORUFI01G23430, ORUFI03G05700, ORUFI10G08660, ORUFI08G06480, ORUFI05G01100, ORUFI05G16580, ORUFI04G23170, ORUFI01G16210, ORUFI01G17890, ORUFI07G02840,
ORUFI05G04600, ORUFI06G07370, ORUFI03G37210, ORUFI07G02610, ORUFI05G28240, ORUFI02G05720, ORUFI03G21930, ORUFI03G32610, ORUFI06G29170, ORUFI01G45350, ORUFI11G10270, ORUFI03G34270, ORUFI04G18660, ORUFI01G41210, ORUFI02G25730, ORUFI02G39060, ORUFI04G11650, ORUFI11G21240, ORUFI12G04280, ORUFI07G25340, ORUFI12G20830, ORUFI09G08550, ORUFI12G11890, ORUFI03G04510, ORUFI02G38220,
ORUFI11G09920, ORUFI05G19840, ORUFI05G30310, ORUFI01G00600, ORUFI03G01360, ORUFI11G12480, ORUFI07G26320, ORUFI02G02520, ORUFI08G06740, ORUFI01G43800, ORUFI04G32580, ORUFI01G21670, ORUFI07G09170, ORUFI07G15010, ORUFI09G11940, ORUFI08G26480, ORUFI10G14640, EPlORUG00000000847, ORUFI05G14600, ORUFI08G13030, ORUFI03G18160, ORUFI02G14260, ORUFI06G15620, EPlORUG00000001536, EPlORUG00000001498,
ORUFI10G15200, ORUFI10G00180, ORUFI02G18840, ORUFI10G10240, ORUFI04G17370, ORUFI06G29380, ORUFI12G14360, ORUFI10G20790, ORUFI10G00980, ORUFI08G03610, ORUFI05G22670, ORUFI07G12970, ORUFI03G15280, ORUFI03G34420, ORUFI09G10360, ORUFI03G28320, ORUFI07G06480, ORUFI04G15210, ORUFI09G16680, ORUFI03G03510, ORUFI12G04910, ORUFI10G17290, ORUFI01G39530, ORUFI07G20800, ORUFI03G39720,
ORUFI08G20560, ORUFI02G40200, ORUFI05G20820, ORUFI04G10570, ORUFI05G27150, ORUFI02G07890, ORUFI04G13890, ORUFI01G30390, ORUFI12G22640, ORUFI03G18390, ORUFI02G08990, ORUFI08G18960, ORUFI11G14310, ORUFI07G00640, ORUFI07G07120, ORUFI12G06310, ORUFI03G28100, ORUFI11G10480, ORUFI10G05070, ORUFI07G09100, ORUFI01G17160, ORUFI10G03210, ORUFI07G16100, ORUFI06G29290, ORUFI02G33870,
ORUFI06G02010, ORUFI03G24920, ORUFI05G09230, ORUFI02G07210, ORUFI03G04140, ORUFI06G25460, ORUFI07G04370, ORUFI10G07550, ORUFI03G07240, ORUFI01G34780, ORUFI03G02130, ORUFI01G47480, ORUFI01G27710, ORUFI04G09110, ORUFI02G08840, ORUFI09G02140, EPlORUG00000003139, ORUFI07G16240, ORUFI10G00620, ORUFI09G04570, ORUFI11G07860, ORUFI09G22110, EPlORUG00000000455, ORUFI04G03320, ORUFI01G28560,
ORUFI05G06480, ORUFI12G09850, ORUFI09G20130, ORUFI05G21490, ORUFI12G10500, ORUFI01G34480, ORUFI06G29160, EPlORUG00000002385, ORUFI04G24710, ORUFI03G04160, ORUFI10G13040, ORUFI07G10200, ORUFI12G17160, EPlORUG00000001312, ORUFI07G28200, ORUFI07G23620, ORUFI03G30920, ORUFI01G28720, ORUFI08G26320, ORUFI11G19250, ORUFI11G04590, ORUFI01G04500, ORUFI12G03810, ORUFI01G10000, ORUFI10G00160,
ORUFI06G00740, ORUFI10G14870, ORUFI08G26540, EPlORUG00000000989, ORUFI06G04310, EPlORUG00000001821, ORUFI02G37180, ORUFI11G15870, ORUFI12G11790, ORUFI08G20920, ORUFI01G39000, ORUFI03G36570, ORUFI07G27340, ORUFI09G09090, ORUFI05G02180, ORUFI11G04950, ORUFI09G11270, ORUFI12G01010, ORUFI05G02380, ORUFI11G19600, ORUFI07G02340, ORUFI08G07380, ORUFI07G16400, ORUFI05G14350, ORUFI12G01110,
ORUFI02G25830, ORUFI12G04380, ORUFI08G11620, ORUFI06G07890, ORUFI04G09040, EPlORUG00000000231, EPlORUG00000000267, ORUFI03G10430, ORUFI07G28170, ORUFI06G29040, ORUFI08G04510, ORUFI09G14340, ORUFI12G05450, ORUFI08G16280, ORUFI08G09270, ORUFI01G00460, ORUFI01G01360, ORUFI06G04620, ORUFI09G21730, ORUFI11G12300, ORUFI10G09030, ORUFI11G04390, ORUFI08G20090, ORUFI06G08070, EPlORUG00000002455,
ORUFI08G23840, ORUFI01G06470, ORUFI05G23790, ORUFI01G24430, ORUFI02G19380, ORUFI08G00200, ORUFI04G10540, ORUFI08G11840, ORUFI01G43590, ORUFI06G14170, ORUFI10G01040, ORUFI05G01540, ORUFI08G21080, ORUFI09G14160, ORUFI01G36100, ORUFI01G12690, ORUFI09G10860, ORUFI06G04890, ORUFI09G00230, ORUFI09G04500, ORUFI06G25790, ORUFI02G17400, ORUFI08G23590, ORUFI12G08040, ORUFI08G11510,
ORUFI01G48490, ORUFI06G26020, ORUFI01G25070, ORUFI08G02520, ORUFI01G45830, ORUFI12G18380, ORUFI02G35420, ORUFI10G20090, ORUFI12G02090, ORUFI08G08990, ORUFI11G21900, ORUFI03G17600, ORUFI05G07470, ORUFI01G32710, ORUFI01G19020, ORUFI01G48370, ORUFI08G03090, ORUFI02G35190, ORUFI06G00680, ORUFI06G06820, ORUFI08G01310, ORUFI05G16420, ORUFI11G24370, ORUFI05G21390, ORUFI06G20200,
ORUFI05G14030, ORUFI01G30680, ORUFI04G20350, ORUFI06G03670, EPlORUG00000002380, ORUFI04G25960, ORUFI01G08020, ORUFI11G25790, ORUFI01G04400, EPlORUG00000001557, ORUFI02G32810, ORUFI04G27110, ORUFI03G05770, ORUFI04G25280, ORUFI03G34820, ORUFI02G18120, ORUFI06G15670, ORUFI10G13100, ORUFI06G02090, ORUFI06G24870, ORUFI05G05080, ORUFI02G24120, ORUFI02G05820, ORUFI08G02260, ORUFI07G09820,
ORUFI04G20200, ORUFI01G49180, ORUFI09G04560, ORUFI10G05260, ORUFI07G08960, ORUFI11G01940, ORUFI06G04570, ORUFI11G10960, ORUFI02G30250, ORUFI04G04560, ORUFI04G11620, ORUFI04G18980, ORUFI08G10070, ORUFI12G11370, ORUFI02G05970, ORUFI05G20920, ORUFI08G17550, ORUFI08G22440, ORUFI06G22070, ORUFI12G08820, ORUFI11G04140, ORUFI06G09300, ORUFI02G19100, ORUFI10G05550, ORUFI08G06620,
ORUFI05G04760, ORUFI07G12650, ORUFI04G32130, ORUFI02G35670, ORUFI05G15690, ORUFI06G26670, ORUFI03G42050, ORUFI03G17870, ORUFI05G12530, ORUFI10G10480, ORUFI04G29870, ORUFI07G11360, ORUFI07G12240, ORUFI12G19250, ORUFI03G37520, ORUFI06G03600, ORUFI11G03360, ORUFI04G14580, EPlORUG00000000278, ORUFI03G40240, ORUFI04G10270, ORUFI01G34040, ORUFI08G20000, ORUFI06G00650, ORUFI07G09970,
ORUFI02G08180, ORUFI01G07740, ORUFI05G03960, ORUFI10G18720, ORUFI12G19290, ORUFI09G11490, EPlORUG00000000212, ORUFI03G35490, ORUFI02G22210, ORUFI11G17150, ORUFI03G12230, ORUFI07G15490, ORUFI10G05100, ORUFI02G40170, ORUFI04G10610, ORUFI02G39830, ORUFI04G12450, ORUFI03G12560, ORUFI04G24120, ORUFI08G19450, ORUFI02G27490, EPlORUG00000000576, ORUFI04G04470, ORUFI12G15660, ORUFI06G16870,
ORUFI01G12790, ORUFI04G08690, ORUFI12G21200, ORUFI07G21580, ORUFI12G09660, ORUFI04G03110, ORUFI02G32570, ORUFI04G19880, ORUFI02G00160, ORUFI06G26140, ORUFI01G00580, ORUFI05G00240, ORUFI05G05710, ORUFI07G25140, EPlORUG00000002704, ORUFI11G19860, ORUFI05G29440, ORUFI07G04630, ORUFI09G12430, ORUFI05G24950, ORUFI10G11790, ORUFI09G19050, ORUFI12G06700, ORUFI10G01990, ORUFI05G01210,
ORUFI01G20320, ORUFI09G05500, ORUFI08G18080, ORUFI04G09010, ORUFI12G01420, ORUFI07G24430, ORUFI08G03600, ORUFI09G18570, ORUFI04G06340, ORUFI01G41130, ORUFI10G09310, ORUFI04G23320, ORUFI04G11760, ORUFI04G25210, ORUFI02G08790, ORUFI10G17910, ORUFI10G06550, ORUFI03G07370, ORUFI03G20220, EPlORUG00000000399, ORUFI09G08040, ORUFI04G27670, ORUFI11G08380, ORUFI07G22380, ORUFI02G18790,
ORUFI04G04370, ORUFI04G19690, ORUFI01G13800, ORUFI01G16980, ORUFI03G00570, ORUFI05G11440, ORUFI12G13910, ORUFI02G02810, ORUFI09G08150, ORUFI03G01480, ORUFI09G08440, ORUFI09G07680, ORUFI07G27910, ORUFI02G00250, ORUFI02G27060, EPlORUG00000000680, ORUFI05G17250, ORUFI05G28780, ORUFI11G13070, ORUFI04G32400, ORUFI01G24950, ORUFI08G26510, ORUFI01G43980, ORUFI01G25720, ORUFI05G07550,
ORUFI09G02070, ORUFI02G35560, ORUFI10G13750, ORUFI01G20610, ORUFI03G05050, ORUFI07G01640, ORUFI05G03400, ORUFI11G04280, ORUFI01G22880, ORUFI11G14800, ORUFI04G30730, ORUFI03G36010, ORUFI10G06400, ORUFI01G19870, ORUFI03G18250, ORUFI04G00350, ORUFI06G17440, ORUFI06G04850, ORUFI08G11470, ORUFI07G07860, ORUFI06G05360, ORUFI02G27340, ORUFI02G14330, ORUFI05G30050, ORUFI02G38160,
ORUFI03G38040, ORUFI09G17530, ORUFI09G03990, ORUFI04G29100, ORUFI02G36300, EPlORUG00000001839, ORUFI07G04990, ORUFI05G04080, ORUFI06G26630, ORUFI08G09600, ORUFI06G30170, ORUFI03G29480, ORUFI02G39940, ORUFI06G19310, ORUFI10G07390, ORUFI08G00310, ORUFI11G22820, EPlORUG00000000718, ORUFI09G20280, ORUFI01G23960, ORUFI10G03310, ORUFI07G27660, ORUFI08G01280, ORUFI01G15220, ORUFI07G18530,
ORUFI03G24540, ORUFI02G06700, ORUFI06G12030, ORUFI05G23580, ORUFI07G11260, EPlORUG00000000039, ORUFI01G28500, EPlORUG00000001736, ORUFI04G19370, ORUFI07G27430, ORUFI05G02200, ORUFI10G14820, ORUFI03G06180, ORUFI07G01140, ORUFI04G05600, ORUFI03G02640, ORUFI08G18230, ORUFI12G09430, ORUFI06G12630, ORUFI03G35430, ORUFI09G16360, ORUFI03G32510, ORUFI07G00420, ORUFI01G23200, ORUFI06G08360,
ORUFI07G20230, ORUFI03G18520, ORUFI03G16860, ORUFI08G20150, ORUFI04G31850, EPlORUG00000000442, ORUFI05G09940, ORUFI05G11460, ORUFI08G03190, ORUFI05G09850, ORUFI04G13820, ORUFI02G21120, ORUFI05G28960, ORUFI03G29500, ORUFI08G25510, ORUFI12G19640, ORUFI08G03590, ORUFI09G18940, ORUFI02G35830, ORUFI03G33750, ORUFI05G03280, ORUFI12G15720, ORUFI03G28940, EPlORUG00000000597, ORUFI03G33780,
ORUFI05G08040, ORUFI06G24520, ORUFI02G37390, ORUFI02G16330, ORUFI07G01540, ORUFI12G02710, ORUFI02G31940, ORUFI01G07530, ORUFI05G25150, ORUFI12G01380, ORUFI02G01030, ORUFI08G07360, ORUFI03G35500, ORUFI06G29780, ORUFI03G19620, ORUFI05G28740, ORUFI05G28140, ORUFI01G44550, ORUFI08G19970, ORUFI01G09370, ORUFI06G18580, ORUFI09G21790, ORUFI05G08200, ORUFI05G08440, ORUFI05G20870,
ORUFI04G26700, ORUFI07G27960, ORUFI08G12090, ORUFI09G03940, ORUFI01G02190, ORUFI06G10080, ORUFI11G16750, ORUFI11G19480, ORUFI11G13480, ORUFI08G20950, ORUFI07G03980, ORUFI11G03170, ORUFI04G01100, ORUFI03G34240, ORUFI03G22980, ORUFI08G22390, ORUFI04G27290, ORUFI12G20070, ORUFI04G32640, ORUFI01G48300, ORUFI02G14470, ORUFI05G29380, ORUFI04G07670, ORUFI05G27560, ORUFI02G18310,
ORUFI01G16060, ORUFI09G08580, ORUFI12G05190, ORUFI01G28020, ORUFI03G10400, ORUFI08G21060, ORUFI08G00410, ORUFI07G20890, EPlORUG00000002449, ORUFI02G16230, ORUFI07G11550, ORUFI01G18350, ORUFI05G04210, ORUFI11G03510, ORUFI07G17390, ORUFI10G08160, ORUFI10G16390, ORUFI02G19520, ORUFI11G17130, ORUFI10G16500, ORUFI10G15620, ORUFI06G30320, ORUFI01G00510, ORUFI01G43260, ORUFI10G03010,
ORUFI04G00150, ORUFI06G14660, ORUFI11G24770, ORUFI04G15390, ORUFI03G29230, ORUFI04G25510, ORUFI11G07350, ORUFI07G26750, ORUFI11G09670, ORUFI06G23040, ORUFI04G13100, ORUFI02G09200, ORUFI09G04010, ORUFI02G16500, ORUFI01G00340, ORUFI03G32570, ORUFI11G10170, ORUFI06G22350, ORUFI12G15170, ORUFI01G05740, ORUFI05G28410, ORUFI10G07110, ORUFI03G06720, ORUFI09G18140, ORUFI02G03250,
ORUFI01G45310, ORUFI01G47300, ORUFI01G34310, ORUFI01G34990, ORUFI05G01040, ORUFI12G09370, ORUFI04G18270, ORUFI01G37930, EPlORUG00000000265, ORUFI04G05890, ORUFI01G02040, ORUFI05G28710, ORUFI05G08230, ORUFI07G10500, ORUFI02G21910, ORUFI02G09110, ORUFI10G14030, ORUFI11G03810, ORUFI01G31110, ORUFI06G22480, ORUFI12G05390, ORUFI05G14430, ORUFI01G14190, ORUFI02G34510, ORUFI08G24380,
ORUFI02G28790, ORUFI07G24770, EPlORUG00000001241, EPlORUG00000001420, ORUFI01G47280, ORUFI09G16710, ORUFI02G05960, ORUFI01G34380, ORUFI01G41720, ORUFI03G14390, ORUFI05G22150, ORUFI10G00440, ORUFI11G11730, EPlORUG00000002601, ORUFI09G17010, ORUFI11G23240, ORUFI03G21130, ORUFI09G08540, ORUFI10G15850, ORUFI03G25280, ORUFI07G08000, ORUFI03G32000, ORUFI11G18800, ORUFI06G09580, ORUFI11G01370
